# Carotenoid biosynthesis - Virgibacillus salidurans
KEGG pathway vik00906
Organism: Virgibacillus salidurans (Prokaryotes > Bacteria > Bacilli > Virgibacillus)
Projected from a reference pathway through KEGG orthologs, so not all of it need apply to this organism.
Class: Metabolism > Metabolism of terpenoids and polyketides

[Reactions]
15-cis-Phytoene => all-trans-Phytofluene. 15-cis-Phytoene + Acceptor <=> all-trans-Phytofluene + Reduced acceptor (R09692, EC 1.3.99.28, 1.3.99.29, 1.3.99.31). Catalysed by phytoene desaturase: crtI (KFZ58_17680).
all-trans-Phytofluene => all-trans-zeta-Carotene. all-trans-Phytofluene + Acceptor <=> all-trans-zeta-Carotene + Reduced acceptor (R04787, EC 1.3.99.28, 1.3.99.29, 1.3.99.31). Catalysed by phytoene desaturase: crtI.
all-trans-zeta-Carotene => all-trans-Neurosporene. all-trans-zeta-Carotene + Reduced acceptor + Oxygen <=> all-trans-Neurosporene + 2 H2O + Acceptor (R04798, EC 1.3.99.26, 1.3.99.28, 1.3.99.31). Catalysed by phytoene desaturase: crtI.
all-trans-Neurosporene => Lycopene. all-trans-Neurosporene + Reduced acceptor + Oxygen <=> Lycopene + Acceptor + 2 H2O (R04800, EC 1.3.99.26, 1.3.99.31). Catalysed by phytoene desaturase: crtI.
trans,trans-Farnesyl diphosphate => Presqualene diphosphate. 2 trans,trans-Farnesyl diphosphate <=> Diphosphate + Presqualene diphosphate (R00702, EC 2.5.1.96). Catalysed by 4,4'-diapophytoene synthase: KFZ58_17675.
Presqualene diphosphate => 4,4'-Diapophytoene. Presqualene diphosphate <=> 4,4'-Diapophytoene + Diphosphate (R09793, EC 2.5.1.96). Catalysed by 4,4'-diapophytoene synthase: KFZ58_17675.
4,4'-Diaponeurosporen-4-al => 4,4'-Diaponeurosporenic acid. 4,4'-Diaponeurosporen-4-al + Reduced acceptor + Oxygen <=> 4,4'-Diaponeurosporenic acid + Acceptor + H2O (R09728, EC 1.2.99.-). Catalysed by diapolycopene oxygenase: KFZ58_17670.
4,4'-Diaponeurosporene => 4,4'-Diaponeurosporenic acid. 4,4'-Diaponeurosporene + 3 Reduced acceptor + 3 Oxygen <=> 4,4'-Diaponeurosporenic acid + 3 Acceptor + 4 H2O (R07654). Catalysed by diapolycopene oxygenase: KFZ58_17670.
4,4'-Diapolycopene => 4,4'-Diapolycopenedial. 4,4'-Diapolycopene + 4 Reduced acceptor + 4 Oxygen <=> 4,4'-Diapolycopenedial + 4 Acceptor + 6 H2O (R09671, EC 1.14.99.44). Catalysed by diapolycopene oxygenase: KFZ58_17670.
